Organism: Hwanghaeella grinnelliae. Proteins placed by automatic annotation (unreviewed entries).

Sub-pathway: UDP from UMP (UMPK route)
Step 1 of 1: UMP kinase (EC 2.7.4.22). Genes: pyrH (EOI86_08790, A0A3S2VS94)
  UMP + ATP = UDP + ADP [RHEA:24400]

Sub-pathway: CTP from UDP
Step 2 of 2: CTP synthase (glutamine hydrolyzing) (EC 6.3.4.2). Genes: pyrG (EOI86_08930, A0A437QY61)
  UTP + L-glutamine + ATP + H2O = CTP + L-glutamate + ADP + phosphate + 2 H(+) [RHEA:26426]
  L-glutamine + H2O = L-glutamate + NH4(+) [RHEA:15889]
  UTP + NH4(+) + ATP = CTP + ADP + phosphate + 2 H(+) [RHEA:16597]

Pathway: CTP biosynthesis via de novo pathway (pyrimidine metabolism) in Hwanghaeella grinnelliae.
